Coenzyme M-coenzyme B heterodisulfide reduction in Methanobrevibacter olleyae

Class: Cofactor metabolism. Proteins placed by automatic annotation (unreviewed entries).

Other members. Genes: YLM1_0404 (A0A126QYU5), YLM1_0874 (A0A126QZE1), YLM1_0405 (A0A126R022), YLM1_1554 (A0A126R291)
